Sulfate assimilation in Alaudala cheleensis

Class: Sulfur metabolism. Proteins placed by automatic annotation (unreviewed entries).

Other members. Genes: Papss1 (ALACHE_R07726, A0A7L2BGD6), Papss2 (ALACHE_R00689, A0A7L2C1W2)
